L-leucine biosynthesis in Bradyrhizobium betae

Class: Amino-acid biosynthesis. Proteins placed by automatic annotation (unreviewed entries).

Sub-pathway: L-leucine from 3-methyl-2-oxobutanoate
Step 1 of 4: 2-isopropylmalate synthase (EC 2.3.3.13). Genes: leuA (B5V03_21535, A0A4Q1UYF0)
  3-methyl-2-oxobutanoate + acetyl-CoA + H2O = (2S)-2-isopropylmalate + CoA + H(+) [RHEA:21524]
Step 2 of 4: 3-isopropylmalate dehydratase (EC 4.2.1.33). Genes: leuC (B5V03_10515, A0A4Q1V8T7), leuD (B5V03_10560, A0A4Q1VB16)
  (2R,3S)-3-isopropylmalate = (2S)-2-isopropylmalate [RHEA:32287]
Step 3 of 4: 3-isopropylmalate dehydrogenase (EC 1.1.1.85). Genes: leuB (B5V03_10640, A0A4Q1VCE0)
  (2R,3S)-3-isopropylmalate + NAD(+) = 4-methyl-2-oxopentanoate + CO2 + NADH [RHEA:32271]
Step 4 of 4: branched-chain-amino-acid transaminase (EC 2.6.1.42). Genes: B5V03_02630 (A0A4Q1VMW1)
  L-isoleucine + 2-oxoglutarate = (S)-3-methyl-2-oxopentanoate + L-glutamate [RHEA:24801]
  L-valine + 2-oxoglutarate = 3-methyl-2-oxobutanoate + L-glutamate [RHEA:24813]
  L-leucine + 2-oxoglutarate = 4-methyl-2-oxopentanoate + L-glutamate [RHEA:18321]
